1,6-anhydro-N-acetylmuramate degradation in Conchiformibius steedae

Class: Amino-sugar metabolism. Proteins placed by automatic annotation (unreviewed entries).

Member: anhydro-N-acetylmuramic acid kinase (EC 2.7.1.170). Genes: anmK (EII21_01815, A0A3P2A6Z2)
  1,6-anhydro-N-acetyl-beta-muramate + ATP + H2O = N-acetyl-D-muramate 6-phosphate + ADP + H(+) [RHEA:24952]
